Organism: Zostera marina
Source: PlantRegMap
Method: promoter scan with the factor's binding motif, no further support

Genes with the motif in their promoter (219):
Zosma123g00430, Zosma14g00970, Zosma58g00590, Zosma84g00550, Zosma208g00400, Zosma136g00130, Zosma202g00310, Zosma25g00780, Zosma202g00490, Zosma64g00150, Zosma154g00320, Zosma36g00560, Zosma87g00840, Zosma120g00220, Zosma199g00210, Zosma552g00060, Zosma124g00140, Zosma2g03260, Zosma37g01050, Zosma409g00040, Zosma7g01630, Zosma116g00490, Zosma20g00750, Zosma151g00080, Zosma28g00780,
Zosma104g00130, Zosma53g00440, Zosma14g01300, Zosma44g00850, Zosma89g00230, Zosma92g00360, Zosma312g00010, Zosma105g00280, Zosma144g00110, Zosma2g00340, Zosma5g02990, Zosma16g00980, Zosma54g00880, Zosma15g01670, Zosma110g00360, Zosma353g00070, Zosma10g00830, Zosma126g00040, Zosma137g00420, Zosma269g00020, Zosma78g00440, Zosma116g00530, Zosma196g00140, Zosma135g00590, Zosma154g00450,
Zosma74g00640, Zosma69g00670, Zosma101g00130, Zosma307g00270, Zosma54g00390, Zosma84g00480, Zosma15g00400, Zosma103g00230, Zosma268g00120, Zosma46g00660, Zosma322g00030, Zosma235g00070, Zosma164g00080, Zosma253g00150, Zosma9293g00010, Zosma83g00100, Zosma25g01150, Zosma133g00510, Zosma192g00310, Zosma153g00180, Zosma44g00450, Zosma48g00130, Zosma6g01660, Zosma37g01060, Zosma5g01440,
Zosma19g00160, Zosma71g00410, Zosma56g01300, Zosma8g01630, Zosma61g00060, Zosma159g00480, Zosma66g00780, Zosma159g00470, Zosma50g00130, Zosma268g00040, Zosma593g00040, Zosma31g00610, Zosma205g00010, Zosma32g00050, Zosma415g00060, Zosma107g00720, Zosma113g00160, Zosma97g00560, Zosma116g00520, Zosma28g01040, Zosma5g00590, Zosma21g00690, Zosma721g00040, Zosma100g00020, Zosma37g00950,
Zosma48g00120, Zosma20g00070, Zosma114g00830, Zosma157g00010, Zosma109g00420, Zosma6g02060, Zosma201g00080, Zosma120g00690, Zosma27g01110, Zosma16g01340, Zosma10g01620, Zosma222g00040, Zosma277g00170, Zosma23g01100, Zosma40g00160, Zosma268g00030, Zosma1g01740, Zosma91g00150, Zosma11g00490, Zosma20g01420, Zosma84g00330, Zosma1g01430, Zosma26g01320, Zosma5g02830, Zosma28g00420,
Zosma42g01050, Zosma44g00880, Zosma101g00460, Zosma25g00120, Zosma166g00660, Zosma101g00030, Zosma50g00140, Zosma24g00500, Zosma166g00430, Zosma82g00530, Zosma175g00280, Zosma43g00370, Zosma1g01600, Zosma44g00620, Zosma178g00290, Zosma158g00200, Zosma206g00100, Zosma24g01270, Zosma234g00210, Zosma8g01610, Zosma89g00240, Zosma193g00300, Zosma6g00990, Zosma158g00220, Zosma30g00220,
Zosma209g00230, Zosma75g00360, Zosma89g00250, Zosma211g00170, Zosma5g01530, Zosma189g00520, Zosma156g00280, Zosma2g01220, Zosma20g00060, Zosma85g01090, Zosma107g00650, Zosma290g00040, Zosma223g00440, Zosma452g00150, Zosma1g02420, Zosma314g00020, Zosma20g01000, Zosma53g00920, Zosma44g01530, Zosma51g00390, Zosma89g00980, Zosma370g00010, Zosma446g00010, Zosma186g00090, Zosma133g00520,
Zosma44g00860, Zosma17g00290, Zosma227g00020, Zosma107g00340, Zosma149g00160, Zosma41g00600, Zosma269g00160, Zosma57g00740, Zosma353g00080, Zosma249g00160, Zosma150g00330, Zosma32g00840, Zosma31g01310, Zosma100g00230, Zosma26g00930, Zosma99g00870, Zosma152g00030, Zosma48g00540, Zosma49g00140, Zosma1g02800, Zosma335g00040, Zosma82g00320, Zosma21g01120, Zosma133g00300, Zosma158g00210,
Zosma205g00200, Zosma9g01490, Zosma5769g00010, Zosma134g00030, Zosma29g00610, Zosma172g00170, Zosma7g00520, Zosma266g00020, Zosma196g00350, Zosma28g00630, Zosma114g00370, Zosma151g00230, Zosma44g00610, Zosma5g00400, Zosma37g00940, Zosma65g00920, Zosma14g00290, Zosma261g00090, Zosma172g00180

Regulon: Zosma27g00160 targets
